Lysine degradation - Brachybacterium halotolerans subsp. kimchii
KEGG pathway bhh00310
Organism: Brachybacterium halotolerans subsp. kimchii (Prokaryotes > Bacteria > Actinomycetota > Brachybacterium)
Genes are placed on KEGG's reference pathway by orthology. The organism may not use every step.
Class: Metabolism > Amino acid metabolism

Reactions
- 5-Oxopentanoate <=> Glutarate. 5-Oxopentanoate + NAD+ + H2O <=> Glutarate + NADH + H+ (R02401, EC 1.2.1.20). Catalysed by succinate-semialdehyde dehydrogenase / glutarate-semialdehyde dehydrogenase: Bra3105_06045, Bra3105_13020, Bra3105_13955.
- Glutaryl-CoA => Crotonoyl-CoA. Glutaryl-CoA + Electron-transferring flavoprotein <=> Crotonoyl-CoA + Reduced electron-transferring flavoprotein + CO2 (R02488, EC 1.3.8.6). Catalysed by glutaryl-CoA dehydrogenase: Bra3105_12665.
- Acetoacetyl-CoA => Acetyl-CoA. 2 Acetyl-CoA <=> CoA + Acetoacetyl-CoA (R00238, EC 2.3.1.9). Catalysed by acetyl-CoA C-acetyltransferase: Bra3105_12660, Bra3105_16095.
- L-Lysine <=> D-Lysine (R00460, EC 5.1.1.10). Catalysed by amino-acid racemase: Bra3105_10290.
- Enzyme N6-(dihydrolipoyl)lysine => Enzyme N6-(lipoyl)lysine. Enzyme N6-(dihydrolipoyl)lysine + NAD+ <=> Enzyme N6-(lipoyl)lysine + NADH + H+ (R07618, EC 1.8.1.4). Catalysed by dihydrolipoyl dehydrogenase: lpdA (Bra3105_02100).
- 4-Trimethylammoniobutanal => 4-Trimethylammoniobutanoate. 4-Trimethylammoniobutanal + NAD+ + H2O <=> 4-Trimethylammoniobutanoate + NADH + H+ (R03283, EC 1.2.1.3). Catalysed by aldehyde dehydrogenase (NAD+): Bra3105_11990.
